Organism: Rhodosalinus sediminis. Proteins placed by automatic annotation (unreviewed entries).

Sub-pathway: pyridoxine 5'-phosphate from D-erythrose 4-phosphate
Step 4 of 5: 4-hydroxythreonine-4-phosphate dehydrogenase (EC 1.1.1.262). Genes: pdxA (DRV84_02465, A0A3D9BYI5)
  4-(phosphooxy)-L-threonine + NAD(+) = 3-amino-2-oxopropyl phosphate + CO2 + NADH [RHEA:32275]
Step 5 of 5: pyridoxine 5'-phosphate synthase (EC 2.6.99.2). Genes: pdxJ (DRV84_02985, A0A3D9BYR9)
  3-amino-2-oxopropyl phosphate + 1-deoxy-D-xylulose 5-phosphate = pyridoxine 5'-phosphate + phosphate + 2 H2O + H(+) [RHEA:15265]

Pathway: pyridoxine 5'-phosphate biosynthesis (cofactor biosynthesis) in Rhodosalinus sediminis.
